Alanine, aspartate and glutamate metabolism - Ixodes scapularis (black-legged tick)
KEGG pathway isc00250
Organism: Ixodes scapularis (black-legged tick) (Eukaryotes > Animals > other Arthropods > Chelicerates)
The steps and any description are KEGG's general ones. This genome's genes are matched to them by orthology.
Class: Metabolism > Amino acid metabolism

## Reactions
L-Glutamate => 4-Aminobutanoate. L-Glutamate <=> 4-Aminobutanoate + CO2 (R00261, EC 4.1.1.15). Catalysed by glutamate decarboxylase: Gad1 (8041710).
L-Glutamate <=> Ammonia + 2-Oxoglutarate. L-Glutamate + NAD+ + H2O <=> 2-Oxoglutarate + Ammonia + NADH + H+ (R00243, EC 1.4.1.3). Catalysed by glutamate dehydrogenase (NAD(P)+): Gdh (8024453).
L-Glutamine + 2-Oxoglutarate => L-Glutamate. 2 L-Glutamate + NAD+ <=> L-Glutamine + 2-Oxoglutarate + NADH + H+ (R00093, EC 1.4.1.14). Catalysed by glutamate synthase (NADH): 120849612.
L-Glutamate <=> Ammonia + 2-Oxoglutarate. L-Glutamate + NADP+ + H2O <=> 2-Oxoglutarate + Ammonia + NADPH + H+ (R00248, EC 1.4.1.3). Catalysed by glutamate dehydrogenase (NAD(P)+): Gdh.
L-Glutamate => L-Glutamine. ATP + L-Glutamate + Ammonia <=> ADP + Orthophosphate + L-Glutamine (R00253, EC 6.3.1.2). Catalysed by glutamine synthetase: 8051141.
L-Glutamine => Ammonia + L-Glutamate. L-Glutamine + H2O <=> L-Glutamate + Ammonia (R00256, EC 3.5.1.2, 6.3.5.5). Catalysed by glutaminase: GLS (8034464); carbamoyl-phosphate synthase / aspartate carbamoyltransferase / dihydroorotase: rudimentary (120850397).
L-Glutamine => Carbamoyl phosphate. 2 ATP + L-Glutamine + HCO3- + H2O <=> 2 ADP + Orthophosphate + L-Glutamate + Carbamoyl phosphate (R00575, EC 6.3.5.5). Catalysed by carbamoyl-phosphate synthase / aspartate carbamoyltransferase / dihydroorotase: rudimentary.
L-Glutamine => D-Glucosamine 6-phosphate. L-Glutamine + D-Fructose 6-phosphate <=> L-Glutamate + D-Glucosamine 6-phosphate (R00768, EC 2.6.1.16). Catalysed by glutamine---fructose-6-phosphate transaminase (isomerizing): 8035483.
L-Glutamine => 5-Phosphoribosylamine. 5-Phosphoribosylamine + Diphosphate + L-Glutamate <=> L-Glutamine + 5-Phospho-alpha-D-ribose 1-diphosphate + H2O (R01072, EC 2.4.2.14). Catalysed by amidophosphoribosyltransferase: 8024809.
(S)-1-Pyrroline-5-carboxylate <=> L-Glutamate. (S)-1-Pyrroline-5-carboxylate + NAD+ + 2 H2O <=> L-Glutamate + NADH + H+ (R00707, EC 1.2.1.88). Catalysed by 1-pyrroline-5-carboxylate dehydrogenase: P5CDh1 (8023108).
(S)-1-Pyrroline-5-carboxylate <=> L-Glutamate. (S)-1-Pyrroline-5-carboxylate + NADP+ + 2 H2O <=> L-Glutamate + NADPH + H+ (R00708, EC 1.2.1.88). Catalysed by 1-pyrroline-5-carboxylate dehydrogenase: P5CDh1.
L-Alanine <=> Pyruvate. L-Alanine + 2-Oxoglutarate <=> Pyruvate + L-Glutamate (R00258, EC 2.6.1.2). Catalysed by alanine transaminase: 8043074.
L-Aspartate <=> Oxaloacetate. L-Aspartate + 2-Oxoglutarate <=> Oxaloacetate + L-Glutamate (R00355, EC 2.6.1.1). Catalysed by aspartate aminotransferase, cytoplasmic: Got1 (8042981); aspartate aminotransferase, mitochondrial: Got2 (115312880).
N6-(1,2-Dicarboxyethyl)-AMP => Fumarate. N6-(1,2-Dicarboxyethyl)-AMP <=> Fumarate + AMP (R01083, EC 4.3.2.2). Catalysed by adenylosuccinate lyase: Adsl (8023165).
L-Aspartate => N-Carbamoyl-L-aspartate. Carbamoyl phosphate + L-Aspartate <=> Orthophosphate + N-Carbamoyl-L-aspartate (R01397, EC 2.1.3.2). Catalysed by carbamoyl-phosphate synthase / aspartate carbamoyltransferase / dihydroorotase: rudimentary.
